Phosphatidylinositol phosphate biosynthesis in Pseudonocardia autotrophica

Class: Phospholipid metabolism. Proteins placed by automatic annotation (unreviewed entries).

Member. Genes: pgsA (BG845_01798, A0A1Y2N2W6)
  a CDP-1,2-diacyl-sn-glycerol + 1D-myo-inositol 3-phosphate = a 1,2-diacyl-sn-glycero-3-phospho-(1D-myo-inositol-3-phosphate) + CMP + H(+) [RHEA:60504]
  1,2-di-(9Z-octadecenoyl)-sn-glycero-3-cytidine-5'-diphosphate + 1D-myo-inositol 3-phosphate = 1,2-di-(9Z-octadecenoyl)-sn-glycero-3-phospho-(1D-myo-inositol-3-phosphate) + CMP + H(+) [RHEA:61216]
